MapMan bin: Protein biosynthesis > organelle machinery > peptide deformylation
Species: Physcomitrium patens
Database: MapMan bin assignment (PLAZA 5.0)
Identifier: 17.7.6
Parent bin: Protein biosynthesis > organelle machinery
Child terms with annotated genes: Protein biosynthesis > organelle machinery > peptide deformylation > formylmethionine deformylase (PDF) (4)

Protein biosynthesis > organelle machinery > peptide deformylation > formylmethionine deformylase (PDF) (4):
- LOC112276793 (peptide deformylase 1B, chloroplastic/mitochondrial)
- LOC112283668 (peptide deformylase 1A, chloroplastic)
- LOC112293654 (peptide deformylase 1A, chloroplastic)
- Pp3s46_10
